Pathway: Lysine biosynthesis - Treponema ruminis
KEGG pathway tri00300
Organism: Treponema ruminis (Prokaryotes > Bacteria > Spirochaetota > Treponema)
Genes are placed on KEGG's reference pathway by orthology. The organism may not use every step.
Class: Metabolism > Amino acid metabolism

Lysine biosynthesis, DAP aminotransferase pathway, aspartate => lysine (module M00527, partly present)
1. L-Aspartate => 4-Phospho-L-aspartate. ATP + L-Aspartate <=> ADP + 4-Phospho-L-aspartate (R00480, EC 2.7.2.4). Catalysed by aspartate kinase: DYE50_08895, DYE50_12440; bifunctional aspartokinase / homoserine dehydrogenase 1: DYE50_11450.
2. 4-Phospho-L-aspartate => L-Aspartate 4-semialdehyde. L-Aspartate 4-semialdehyde + Orthophosphate + NADP+ <=> 4-Phospho-L-aspartate + NADPH + H+ (R02291, EC 1.2.1.11). Catalysed by aspartate-semialdehyde dehydrogenase: asd (DYE50_09450).
3. L-Aspartate 4-semialdehyde => (2S,4S)-4-Hydroxy-2,3,4,5-tetrahydrodipicolinate. L-Aspartate 4-semialdehyde + Pyruvate <=> (2S,4S)-4-Hydroxy-2,3,4,5-tetrahydrodipicolinate + H2O (R10147, EC 4.3.3.7). Catalysed by 4-hydroxy-tetrahydrodipicolinate synthase: DYE50_09455.
4. (2S,4S)-4-Hydroxy-2,3,4,5-tetrahydrodipicolinate => 2,3,4,5-Tetrahydrodipicolinate. 2,3,4,5-Tetrahydrodipicolinate + NAD+ + H2O <=> (2S,4S)-4-Hydroxy-2,3,4,5-tetrahydrodipicolinate + NADH + H+ (R04198, EC 1.17.1.8). Catalysed by 4-hydroxy-tetrahydrodipicolinate reductase: dapB (DYE50_08910). Alternatively: 2,3,4,5-Tetrahydrodipicolinate + NADP+ + H2O <=> (2S,4S)-4-Hydroxy-2,3,4,5-tetrahydrodipicolinate + NADPH + H+ (R04199, EC 1.17.1.8). Catalysed by 4-hydroxy-tetrahydrodipicolinate reductase: dapB.
5. 2,3,4,5-Tetrahydrodipicolinate <=> LL-2,6-Diaminoheptanedioate. LL-2,6-Diaminoheptanedioate + 2-Oxoglutarate <=> 2,3,4,5-Tetrahydrodipicolinate + L-Glutamate + H2O (R07613, EC 2.6.1.83). Catalysed by LL-diaminopimelate aminotransferase: DYE50_07875.
6. LL-2,6-Diaminoheptanedioate <=> meso-2,6-Diaminoheptanedioate. Reaction R02735. No gene is listed for this step.
7. meso-2,6-Diaminoheptanedioate => L-Lysine. meso-2,6-Diaminoheptanedioate <=> L-Lysine + CO2 (R00451, EC 4.1.1.20). Catalysed by diaminopimelate decarboxylase: lysA (DYE50_09505).

Further reactions
N-Succinyl-2-L-amino-6-oxoheptanedioate <=> N-Succinyl-LL-2,6-diaminoheptanedioate. N-Succinyl-LL-2,6-diaminoheptanedioate + 2-Oxoglutarate <=> N-Succinyl-2-L-amino-6-oxoheptanedioate + L-Glutamate (R04475, EC 2.6.1.17). Catalysed by acetylornithine/N-succinyldiaminopimelate aminotransferase: DYE50_10975.
UDP-N-acetylmuramoyl-L-alanyl-gamma-D-glutamyl-meso-2,6-diaminopimelate => UDP-N-acetylmuramoyl-L-alanyl-D-glutamyl-6-carboxy-L-lysyl-D-alanyl-D-alanine. ATP + UDP-N-acetylmuramoyl-L-alanyl-gamma-D-glutamyl-meso-2,6-diaminopimelate + D-Alanyl-D-alanine <=> ADP + Orthophosphate + UDP-N-acetylmuramoyl-L-alanyl-D-glutamyl-6-carboxy-L-lysyl-D-alanyl-D-alanine (R04617, EC 6.3.2.10). Catalysed by UDP-N-acetylmuramoyl-tripeptide--D-alanyl-D-alanine ligase: murF (DYE50_03370).
L-Homoserine <=> L-Aspartate 4-semialdehyde. L-Homoserine + NAD+ <=> L-Aspartate 4-semialdehyde + NADH + H+ (R01773, EC 1.1.1.3). Catalysed by bifunctional aspartokinase / homoserine dehydrogenase 1: DYE50_11450.
L-Homoserine <=> L-Aspartate 4-semialdehyde. L-Homoserine + NADP+ <=> L-Aspartate 4-semialdehyde + NADPH + H+ (R01775, EC 1.1.1.3). Catalysed by bifunctional aspartokinase / homoserine dehydrogenase 1: DYE50_11450.
